Menaquinone biosynthesis in Tessaracoccus antarcticus

Class: Quinol/quinone metabolism. Proteins placed by automatic annotation (unreviewed entries).

Sub-pathway: menaquinol from 1,4-dihydroxy-2-naphthoate
Step 1 of 2: 1,4-dihydroxy-2-naphthoate polyprenyltransferase (EC 2.5.1.74). Genes: menA (EAX62_13490, A0A3M0G268)
  an all-trans-polyprenyl diphosphate + 1,4-dihydroxy-2-naphthoate + H(+) = a 2-demethylmenaquinol + CO2 + diphosphate [RHEA:26478]
Step 2 of 2: demethylmenaquinone methyltransferase (EC 2.1.1.163). Genes: menG (EAX62_13530, A0A3M0G9G7)
  a 2-demethylmenaquinol + S-adenosyl-L-methionine = a menaquinol + S-adenosyl-L-homocysteine + H(+) [RHEA:42640]

Not placed at a step:
Member: o-succinylbenzoate synthase (EC 4.2.1.113). Genes: menC (EAX62_13495, A0A3M0G2T9)
  (1R,6R)-6-hydroxy-2-succinyl-cyclohexa-2,4-diene-1-carboxylate = 2-succinylbenzoate + H2O [RHEA:10196]
Member: 2-succinyl-5-enolpyruvyl-6-hydroxy-3-cyclohexene-1-carboxylic-acid synthase (EC 2.2.1.9). Genes: menD (EAX62_13500, A0A3M0G0S2)
  isochorismate + 2-oxoglutarate + H(+) = 5-enolpyruvoyl-6-hydroxy-2-succinyl-cyclohex-3-ene-1-carboxylate + CO2 [RHEA:25593]
Member: 1,4-dihydroxy-2-naphthoyl-CoA synthase (EC 4.1.3.36). Genes: menB (EAX62_04900, A0A3M0GGT6)
  2-succinylbenzoyl-CoA + H(+) = 1,4-dihydroxy-2-naphthoyl-CoA + H2O [RHEA:26562]
